Plant-pathogen interaction - Tripterygium wilfordii (thunder duke vine)
KEGG pathway twl04626
Organism: Tripterygium wilfordii (thunder duke vine) (Eukaryotes > Plants > Eudicots > Bittersweet family)
Derived from the reference map by orthology, which does not show that the pathway is active here.
Class: Organismal Systems > Environmental adaptation

Plants lack animal-like adaptive immunity mechanisms, and therefore have evolved a specific system with multiple layers against invading pathogens. The primary response includes the perception of pathogens by cell-surface pattern-recognition receptors (PRRs) and is referred to as PAMP-triggered immunity (PTI). Activation of FLS2 and EFR triggers MAPK signaling pathway that activates defense genes for antimictobial compounds. The increase in the cytosolic Ca2+ concentration is also a regulator for production of reactive oxygen species and localized programmed cell death/hypersensitive response. The secondary response is called effector-triggered immunity (ETI). Pathogens can acquire the ability to suppress PTI by directly injecting effector proteins into the plant cell through secretion systems. In addition, pathogens can manipulate plant hormone signaling pathways to evade host immune responses using coronatine toxin. Some plants possess specific intracellular surveillance proteins (R proteins) to monitor the presence of pathogen virulence proteins. This ETI occurs with localized programmed cell death to arrest pathogen growth, resulting in cultivar-specific disease resistance.

Interactions and regulation (reference wiring, genes placed by orthology):
- Key: -> activation, -| inhibition, => induced expression, =| repressed expression, --- binding, -+- dissociation, ..> indirect effect, -/- lost interaction, ... state change.
- Calcium cation -> 119981003 [CALM] group (119981003 [CALM], 119990577 [CALM], 119992141 [CALM], 119993427 [CALM], 119997221 [CALM], 120002417 [CALM], 120007380 [CALM], 120011400 [CALM], 120012435 [CALM], 120012807 [CALM], 120012943 [CALM], 120014643 [CALM], 119980478 [CML], 119980903 [CML], 119980947 [CML], 119983523 [CML], 119985986 [CML], 119987007 [CML], 119987543 [CML], 119992493 [CML], 119998833 [CML], 120002860 [CML], 120011856 [CML], 120013563 [CML], 120013583 [CML], 120015926 [CML]); 119987157 [CPK] group (119987157 [CPK], 119990665 [CPK], 119996404 [CPK], 119998714 [CPK], 120005850 [CPK], 120007619 [CPK], 120009046 [CPK], 120013523 [CPK], 120013570 [CPK], 120015166 [CPK], 120015332 [CPK], 120017143 [CPK]); 119999680 [RBOH]
- Calcium cation -> 120004377 [MPK4]; 120002021 [MPK3] group (120002021 [MPK3], 120008327 [MPK3], 119989805 [MPK6], 120004952 [MPK6]) (indirect effect)
- 119987157 [CPK] group -> 119999680 [RBOH] (phosphorylation)
- 119981003 [CALM] group -> 119984064 [NOA1]
- 120004377 [MPK4] -> 119991975 [WRKY33] group (119991975 [WRKY33], 119992211 [WRKY33], 120002982 [WRKY33], 120015614 [WRKY33]) (indirect effect)
- 120002021 [MPK3] group -> 119986437 [WRKY29] group (119986437 [WRKY29], 119986444 [WRKY29], 119981685 [WRKY22], 119984226 [WRKY22], 120004056 [WRKY22]) (indirect effect)
- 120006166 [MAP2K1] -> 120004377 [MPK4] (phosphorylation)
- 120006166 [MAP2K1] -> 120002021 [MPK3] group (indirect effect)
- 120010199 [MKK4_5] -> 120002021 [MPK3] group (phosphorylation)
- 120000809 [RIN4] -> 119985859 [RPS2] (dissociation)
- 119985859 [RPS2] -> the complex of 119983040 [HSP90B] group (119983040 [HSP90B], 119983715 [HSP90B], 119990707 [HSP90B], 120002001 [HSP90B], 120009552 [HSP90B], 120010911 [HSP90B], 119984108 [HSP90A], 119985850 [HSP90A], 119986132 [HSP90A], 119988069 [HSP90A], 119988968 [HSP90A]) + 119984991 [RAR1] (indirect effect)

Genes:
- 120011258: glycerol kinase [K00864; EC 2.7.1.30]
- 120002275: probable cysteine protease RD19B [K01373; EC 3.4.22.41]
- 120009932: probable cysteine protease RD19C [K01373; EC 3.4.22.41]
- 119981003: calmodulin-like [K02183]
- 119990577: calmodulin-2/4 isoform X1 [K02183]
- 119992141: probable calcium-binding protein CML46 [K02183]
- 119993427: probable calcium-binding protein CML46 [K02183]
- 119997221: probable calcium-binding protein CML46 [K02183]
- 120002417: calmodulin-7-like [K02183]
- 120007380: probable calcium-binding protein CML46 [K02183]
- 120011400: calmodulin-like protein 11 [K02183]
- 120012435: calmodulin-7 [K02183]
- 120012807: calcium-binding protein CP1-like [K02183]
- 120012943: calmodulin-7-like [K02183]
- 120014643: calcium-binding protein CP1-like [K02183]
- 119982319: elongation factor Tu, mitochondrial [K02358]
- 119983518: elongation factor Tu, mitochondrial-like [K02358]
- 119984823: elongation factor Tu, chloroplastic [K02358]
- 119985372: elongation factor Tu, chloroplastic [K02358]
- 119984108: heat shock protein 83-like [K04079]
- 119985850: heat shock protein 83 [K04079]
- 119986132: heat shock cognate protein 80-like [K04079]
- 119988069: heat shock cognate protein 80-like [K04079]
- 119988968: heat shock cognate protein 80 [K04079]
- 120006166: mitogen-activated protein kinase kinase 1 [K04368; EC 2.7.12.2]
- 119984538: cyclic nucleotide-gated ion channel 1-like isoform X1 [K05391]
- 119997420: probable cyclic nucleotide-gated ion channel 5 isoform X1 [K05391]
- 120016720: probable cyclic nucleotide-gated ion channel 20, chloroplastic [K05391]
- 119983040: heat shock protein 90-6, mitochondrial-like [K09487]
- 119983715: heat shock protein 90-6, mitochondrial-like [K09487]
- 119990707: heat shock protein 90-5, chloroplastic-like [K09487]
- 120002001: heat shock protein 90-5, chloroplastic-like [K09487]
- 120009552: endoplasmin homolog [K09487]
- 120010911: endoplasmin homolog isoform X1 [K09487]
- 119987157: calcium-dependent protein kinase 10-like [K13412; EC 2.7.11.1]
- 119990665: calcium-dependent protein kinase 26-like [K13412; EC 2.7.11.1]
- 119996404: calcium-dependent protein kinase 7-like [K13412; EC 2.7.11.1]
- 119998714: CDPK-related kinase 7-like [K13412; EC 2.7.11.1]
- 120005850: calcium-dependent protein kinase 2-like [K13412; EC 2.7.11.1]
- 120007619: calcium-dependent protein kinase 34-like [K13412; EC 2.7.11.1]
- 120009046: calcium-dependent protein kinase 26-like [K13412; EC 2.7.11.1]
- 120013523: CDPK-related kinase 5-like [K13412; EC 2.7.11.1]
- 120013570: calcium-dependent protein kinase 32-like [K13412; EC 2.7.11.1]
- 120015166: CDPK-related kinase 5-like isoform X1 [K13412; EC 2.7.11.1]
- 120015332: calcium-dependent protein kinase 28 [K13412; EC 2.7.11.1]
- 120017143: calcium-dependent protein kinase 8-like [K13412; EC 2.7.11.1]
- 120010199: mitogen-activated protein kinase kinase 4-like [K13413; EC 2.7.12.2]
- 120003812: BRASSINOSTEROID INSENSITIVE 1-associated receptor kinase 1-like [K13416; EC 2.7.10.1, 2.7.11.1]
- 119991975: probable WRKY transcription factor 26 [K13424]
- 119992211: probable WRKY transcription factor 33 [K13424]
- 120002982: probable WRKY transcription factor 26 [K13424]
- 120015614: probable WRKY transcription factor 26 [K13424]
- 119981685: WRKY transcription factor 22 [K13425]
- 119984226: WRKY transcription factor 22-like [K13425]
- 120004056: WRKY transcription factor 22-like [K13425]
- 119986437: WRKY transcription factor 22-like [K13426]
- 119986444: WRKY transcription factor 22-like [K13426]
- 119984064: NO-associated protein 1, chloroplastic/mitochondrial [K13427]
- 119988946: pathogenesis-related genes transcriptional activator PTI5-like [K13433]
- 119989991: pathogenesis-related genes transcriptional activator PTI5-like [K13433]
- 120005031: pathogenesis-related genes transcriptional activator PTI5-like [K13433]
- 119980485: pathogenesis-related genes transcriptional activator PTI6-like [K13434]
- 119980558: PTI1-like tyrosine-protein kinase 1 isoform X1 [K13436; EC 2.7.11.1]
- 119999680: respiratory burst oxidase homolog protein D-like [K13447; EC 1.6.3.-, 1.11.1.-]
- 119980478: calmodulin-like protein 3 [K13448]
- 119980903: probable calcium-binding protein CML15 [K13448]
- 119980947: probable calcium-binding protein CML13 [K13448]
- 119983523: putative calcium-binding protein CML19 [K13448]
- 119985986: calcium-binding protein CML24-like [K13448]
- 119987007: probable calcium-binding protein CML26 [K13448]
- 119987543: probable calcium-binding protein CML13 [K13448]
- 119992493: probable calcium-binding protein CML26 [K13448]
- 119998833: probable calcium-binding protein CML22 isoform X1 [K13448]
- 120002860: calmodulin-like protein 30 [K13448]
- 120011856: polcalcin Syr v 3-like [K13448]
- 120013563: LOW QUALITY PROTEIN: probable calcium-binding protein CML48 [K13448]
- 120013583: calmodulin-like protein 8 [K13448]
- 120015926: probable calcium-binding protein CML11 [K13448]
- 119982852: basic form of pathogenesis-related protein 1-like [K13449]
- 119984851: pathogenesis-related protein 1-like [K13449]
- 120000809: RPM1-interacting protein 4-like [K13456]
- 119984991: disease resistance protein [K13458]
- 119985859: disease resistance protein RPS2 [K13459]
- 119989805: mitogen-activated protein kinase homolog NTF4-like [K14512; EC 2.7.11.24]
- 120004952: mitogen-activated protein kinase homolog MMK1 [K14512; EC 2.7.11.24]
- 119980809: 3-ketoacyl-CoA synthase 19 [K15397; EC 2.3.1.199]
- 119991840: 3-ketoacyl-CoA synthase 11-like [K15397; EC 2.3.1.199]
- 119992764: 3-ketoacyl-CoA synthase 10-like [K15397; EC 2.3.1.199]
- 119997314: 3-ketoacyl-CoA synthase 11-like [K15397; EC 2.3.1.199]
- 120002233: 3-ketoacyl-CoA synthase 4-like isoform X1 [K15397; EC 2.3.1.199]
- 120003094: 3-ketoacyl-CoA synthase 12-like [K15397; EC 2.3.1.199]
- 120008741: 3-ketoacyl-CoA synthase 3-like [K15397; EC 2.3.1.199]
- 120012185: 3-ketoacyl-CoA synthase 12-like [K15397; EC 2.3.1.199]
- 120013617: 3-ketoacyl-CoA synthase 4-like [K15397; EC 2.3.1.199]
- 119999724: WRKY transcription factor 1 isoform X1 [K18834]
- 120007806: WRKY transcription factor 1-like [K18834]
- 119985027: probable WRKY transcription factor 2 [K18835]
- 119989401: probable WRKY transcription factor 2 isoform X1 [K18835]
- 120007847: probable WRKY transcription factor 2 [K18835]
- 119985787: enhanced disease susceptibility 1 protein [K18875]
- 120002021: mitogen-activated protein kinase 3-like [K20536; EC 2.7.11.24]
- 120008327: mitogen-activated protein kinase 3-like [K20536; EC 2.7.11.24]
- 120004377: mitogen-activated protein kinase homolog MMK2-like [K20600; EC 2.7.11.24]
- 119995871: cyclic nucleotide gated channel 17 [K27629]
